Glutathione metabolism in unclassified Veillonellaceae (metagenomic species pangenome msp_0406)
Subsystem of Gut microbiome atlas model msp_0406, a genome-scale metabolic model of unclassified Veillonellaceae (metagenomic species pangenome msp_0406). It holds 7 reactions.
The model file names no subsystems; reactions are grouped by the subsystem or pathway that their identifiers have in BiGG, VMH, KEGG or MetaCyc, so a group may be only a fragment of its pathway.

1. Glutathione:hydrogen-peroxide oxidoreductase (rxn00205), EC 1.11.1.9
   H2O2 + 2 GSH => 2 H2O + Oxidized glutathione  (cytosol)

2. glutathione hydralase (periplasmic) (rxn00350), EC 2.3.2.2, 3.4.11.4
   H2O + GSH <=> L-Glutamate + Cys-Gly  (cytosol)

3. membrane alanyl aminopeptidase (rxn00650), EC 3.4.11.2, 3.4.11.1, 3.4.11.23, 3.4.13.3
   H2O + Cys-Gly <=> Glycine + L-Cysteine  (cytosol)

4. (5-Glutamyl)-peptide:amino-acid 5-glutamyltransferase (rxn05952), EC 2.3.2.2
   GSH + L-Amino acid <=> Cys-Gly + (5-L-Glutamyl)-L-amino acid  (cytosol)

5. S-adenosylmethioninamine:cadaverine 3-aminopropyltransferase (rxn12049), EC 2.5.1.16
   S-Adenosylmethioninamine + Cadaverine => H+ + 5-Methylthioadenosine + Aminopropylcadaverine  (cytosol)

6. 2'-deoxyribonucleoside-diphosphate:tryparedoxin-disulfide (rxn12053), EC 1.17.4.1
   H2O + 2'-Deoxyribonucleoside diphosphate + Tryparedoxin disulfide => 2 H+ + Ribonucleoside diphosphate + Tryparedoxin  (cytosol)

7. 2'-deoxyribonucleoside-diphosphate:trypanothione-disulfide (rxn12054), EC 1.17.4.1
   TSH + Ribonucleoside diphosphate => H2O + TSST + 2'-Deoxyribonucleoside diphosphate  (cytosol)